A KEGG organism pathway
Organism: Labeo rohita (rohu) (Eukaryotes > Animals > Fishes > Cypriniformes)
Projected from a reference pathway through KEGG orthologs, so not all of it need apply to this organism.

[Reactions]
L-Tyrosine => L-Tyrosyl-tRNA(Tyr). ATP + L-Tyrosine + tRNA(Tyr) <=> AMP + Diphosphate + L-Tyrosyl-tRNA(Tyr) (R02918, EC 6.1.1.1). Catalysed by tyrosyl-tRNA synthetase: yars2 (127156927), yars1 (127181837).
L-Alanine => L-Alanyl-tRNA. ATP + L-Alanine + tRNA(Ala) <=> AMP + Diphosphate + L-Alanyl-tRNA (R03038, EC 6.1.1.7). Catalysed by alanyl-tRNA synthetase: aars2 (127154199), aars1 (127181011).
L-Arginine => L-Arginyl-tRNA(Arg). ATP + L-Arginine + tRNA(Arg) <=> AMP + Diphosphate + L-Arginyl-tRNA(Arg) (R03646, EC 6.1.1.19). Catalysed by arginyl-tRNA synthetase: rars1 (127152611), rars2 (127182603).
L-Asparagine => L-Asparaginyl-tRNA(Asn). ATP + L-Asparagine + tRNA(Asn) <=> AMP + Diphosphate + L-Asparaginyl-tRNA(Asn) (R03648, EC 6.1.1.22). Catalysed by asparaginyl-tRNA synthetase: nars1 (127152309), nars2 (127176827), 127179575.
L-Asparaginyl-tRNA(Asn) => L-Aspartyl-tRNA(Asn). L-Asparaginyl-tRNA(Asn) + L-Glutamate + Orthophosphate + ADP <=> L-Aspartyl-tRNA(Asn) + L-Glutamine + ATP + H2O (R04212, EC 6.3.5.6). Catalysed by aspartyl-tRNA(Asn)/glutamyl-tRNA(Gln) amidotransferase subunit A: qrsl1 (127179294); aspartyl-tRNA(Asn)/glutamyl-tRNA(Gln) amidotransferase subunit B: gatb (127170609); aspartyl-tRNA(Asn)/glutamyl-tRNA(Gln) amidotransferase subunit C: gatc (127166030).
L-Cysteine => L-Cysteinyl-tRNA(Cys). ATP + L-Cysteine + tRNA(Cys) <=> AMP + Diphosphate + L-Cysteinyl-tRNA(Cys) (R03650, EC 6.1.1.16). Catalysed by cysteinyl-tRNA synthetase: cars2 (127166424), cars1 (127168744).
L-Glutamine => Glutaminyl-tRNA. ATP + L-Glutamine + tRNA(Gln) <=> AMP + Diphosphate + Glutaminyl-tRNA (R03652, EC 6.1.1.18). Catalysed by glutaminyl-tRNA synthetase: qars1 (127169205).
Glutaminyl-tRNA => L-Glutamyl-tRNA(Gln). Glutaminyl-tRNA + L-Glutamate + Orthophosphate + ADP <=> L-Glutamyl-tRNA(Gln) + L-Glutamine + ATP + H2O (R03905, EC 6.3.5.7). Catalysed by aspartyl-tRNA(Asn)/glutamyl-tRNA(Gln) amidotransferase subunit A: qrsl1; aspartyl-tRNA(Asn)/glutamyl-tRNA(Gln) amidotransferase subunit B: gatb; aspartyl-tRNA(Asn)/glutamyl-tRNA(Gln) amidotransferase subunit C: gatc.
Glycine => Glycyl-tRNA(Gly). ATP + Glycine + tRNA(Gly) <=> AMP + Diphosphate + Glycyl-tRNA(Gly) (R03654, EC 6.1.1.14). Catalysed by glycyl-tRNA synthetase: gars1 (127155635).
L-Histidine => L-Histidyl-tRNA(His). ATP + L-Histidine + tRNA(His) <=> AMP + Diphosphate + L-Histidyl-tRNA(His) (R03655, EC 6.1.1.21). Catalysed by histidyl-tRNA synthetase: hars (127175901).
L-Isoleucine => L-Isoleucyl-tRNA(Ile). ATP + L-Isoleucine + tRNA(Ile) <=> AMP + Diphosphate + L-Isoleucyl-tRNA(Ile) (R03656, EC 6.1.1.5). Catalysed by isoleucyl-tRNA synthetase: iars1 (127172987), iars2 (127180080).
L-Leucine => L-Leucyl-tRNA. ATP + L-Leucine + tRNA(Leu) <=> AMP + Diphosphate + L-Leucyl-tRNA (R03657, EC 6.1.1.4). Catalysed by leucyl-tRNA synthetase: lars1b (127152784), lars2 (127178884).
L-Lysine => L-Lysyl-tRNA. ATP + L-Lysine + tRNA(Lys) <=> AMP + Diphosphate + L-Lysyl-tRNA (R03658, EC 6.1.1.6). Catalysed by lysyl-tRNA synthetase, class II: kars1 (127168593).
L-Methionine => L-Methionyl-tRNA. ATP + L-Methionine + tRNA(Met) <=> AMP + Diphosphate + L-Methionyl-tRNA (R03659, EC 6.1.1.10). Catalysed by methionyl-tRNA synthetase: mars1 (127166970), mars2 (127176110).
L-Methionyl-tRNA + 10-Formyltetrahydrofolate <=> Tetrahydrofolate + N-Formylmethionyl-tRNA (R03940, EC 2.1.2.9). Catalysed by methionyl-tRNA formyltransferase: mtfmt (127168370).
L-Phenylalanine => L-Phenylalanyl-tRNA(Phe). ATP + L-Phenylalanine + tRNA(Phe) <=> AMP + Diphosphate + L-Phenylalanyl-tRNA(Phe) (R03660, EC 6.1.1.20). Catalysed by phenylalanyl-tRNA synthetase alpha chain: fars2 (127155518), farsa (127163471); phenylalanyl-tRNA synthetase beta chain: farsb (127177031).
L-Proline => L-Prolyl-tRNA(Pro). ATP + L-Proline + tRNA(Pro) <=> AMP + Diphosphate + L-Prolyl-tRNA(Pro) (R03661, EC 6.1.1.15). Catalysed by prolyl-tRNA synthetase: pars2 (127166374); bifunctional glutamyl/prolyl-tRNA synthetase: eprs1 (127179741).
L-Serine => L-Seryl-tRNA(Ser). ATP + L-Serine + tRNA(Ser) <=> AMP + Diphosphate + L-Seryl-tRNA(Ser) (R03662, EC 6.1.1.11). Catalysed by seryl-tRNA synthetase: sars1 (127155090), sars2 (127177003).
L-Threonine => L-Threonyl-tRNA(Thr). ATP + L-Threonine + tRNA(Thr) <=> AMP + Diphosphate + L-Threonyl-tRNA(Thr) (R03663, EC 6.1.1.3). Catalysed by threonyl-tRNA synthetase: tars1 (127165888), tars2 (127178018), tars3 (127181130).
L-Tryptophan => L-Tryptophanyl-tRNA(Trp). ATP + L-Tryptophan + tRNA(Trp) <=> AMP + Diphosphate + L-Tryptophanyl-tRNA(Trp) (R03664, EC 6.1.1.2). Catalysed by tryptophanyl-tRNA synthetase: wars2 (127170466), wars1 (127179657).
L-Valine => L-Valyl-tRNA(Val). ATP + L-Valine + tRNA(Val) <=> AMP + Diphosphate + L-Valyl-tRNA(Val) (R03665, EC 6.1.1.9). Catalysed by valyl-tRNA synthetase: vars1 (127178969), vars2 (127182312).
L-Aspartate => L-Aspartyl-tRNA(Asp). tRNA(Asp) + L-Aspartate + ATP <=> L-Aspartyl-tRNA(Asp) + Diphosphate + AMP (R05577, EC 6.1.1.12). Catalysed by aspartyl-tRNA synthetase: dars2 (127173011); aspartyl-tRNA synthetase: dars1 (127170983).
L-Glutamate => L-Glutamyl-tRNA(Glu). tRNA(Glu) + L-Glutamate + ATP <=> L-Glutamyl-tRNA(Glu) + Diphosphate + AMP (R05578, EC 6.1.1.17). Catalysed by glutamyl-tRNA synthetase: ears2 (127170236); bifunctional glutamyl/prolyl-tRNA synthetase: eprs1.
L-Serine => L-Seryl-tRNA(Sec). ATP + L-Serine + tRNA(Sec) <=> AMP + Diphosphate + L-Seryl-tRNA(Sec) (R08218, EC 6.1.1.11). Catalysed by seryl-tRNA synthetase: sars1, sars2.
L-Seryl-tRNA(Sec) => O-Phosphoseryl-tRNA(Sec). L-Seryl-tRNA(Sec) + ATP <=> O-Phosphoseryl-tRNA(Sec) + ADP (R08223, EC 2.7.1.164). Catalysed by O-phosphoseryl-tRNA(Sec) kinase: pstk (127173951).
O-Phosphoseryl-tRNA(Sec) => L-Selenocysteinyl-tRNA(Sec). O-Phosphoseryl-tRNA(Sec) + Selenophosphoric acid + H2O <=> L-Selenocysteinyl-tRNA(Sec) + 2 Orthophosphate (R08224, EC 2.9.1.2). Catalysed by O-phospho-L-seryl-tRNASec:L-selenocysteinyl-tRNA synthase: sepsecs (127167613).

The pathway described above: Aminoacyl-tRNA biosynthesis - Labeo rohita (rohu)
KEGG pathway lroh00970
Class: Genetic Information Processing > Translation
